# Proteasome - Harpegnathos saltator (Jerdon's jumping ant)
KEGG pathway hst03050
Organism: Harpegnathos saltator (Jerdon's jumping ant) (Eukaryotes > Animals > Insects > Hymenoptera)
Derived from the reference map by orthology, which does not show that the pathway is active here.
Class: Genetic Information Processing > Folding, sorting and degradation

The proteasome is a protein-destroying apparatus involved in many essential cellular functions, such as regulation of cell cycle, cell differentiation, signal transduction pathways, antigen processing for appropriate immune responses, stress signaling, inflammatory responses, and apoptosis. It is capable of degrading a variety of cellular proteins in a rapid and timely fashion and most substrate proteins are modified by ubiquitin before their degradation by the proteasome. The proteasome is a large protein complex consisting of a proteolytic core called the 20S particle and ancillary factors that regulate its activity in various ways. The most common form is the 26S proteasome containing one 20S core particle and two 19S regulatory particles that enable the proteasome to degrade ubiquitinated proteins by an ATP-dependent mechanism. Another form is the immunoproteasome containing two 11S regulatory particles, PA28 alpha and PA28 beta, which are induced by interferon gamma under the conditions of intensified immune response. Other regulatory particles include PA28 gamma and PA200. Although PA28 gamma also belongs to a family of activators of the 20S proteasome, it is localized within the nucleus and forms a homoheptamer. PA28 gamma has been implicated in the regulation of cell cycle progression and apoptosis. PA200 has been identified as a large nuclear protein that stimulates proteasomal hydrolysis of peptides.

Genes:
  Rpn3 (105185327): probable 26S proteasome non-ATPase regulatory subunit 3 [K03033]
  105185129: 26S proteasome non-ATPase regulatory subunit 9 [K06693]
  Rpn5 (105187171): 26S proteasome non-ATPase regulatory subunit 12 isoform X2 [K03035]
  Rpn6 (105181638): 26S proteasome non-ATPase regulatory subunit 11 [K03036]
  Rpn7 (105181224): 26S proteasome non-ATPase regulatory subunit 6 [K03037]
  Rpn8 (105191301): 26S proteasome non-ATPase regulatory subunit 7 [K03038]
  Rpn9 (105182653): 26S proteasome non-ATPase regulatory subunit 13 [K03039]
  Rpn11 (105181511): 26S proteasome non-ATPase regulatory subunit 14 [K03030]
  Rpn12 (105191084): 26S proteasome non-ATPase regulatory subunit 8 [K03031]
  Sem1 (105188749): 26S proteasome complex subunit SEM1 [K10881]
  Rpn10 (105185850): 26S proteasome non-ATPase regulatory subunit 4 [K03029]
  Rpn1 (105180967): 26S proteasome non-ATPase regulatory subunit 2 [K03028]
  105184285: 26S proteasome non-ATPase regulatory subunit 2 [K03028]
  Rpn2 (105186578): 26S proteasome non-ATPase regulatory subunit 1 [K03032]
  Rpn13 (105181659): proteasomal ubiquitin receptor ADRM1-B isoform X1 [K06691]
  Rpt1 (105188652): 26S proteasome regulatory subunit 7 [K03061]
  Rpt2 (105187315): 26S proteasome regulatory subunit 4 [K03062]
  Rpt6 (105192302): 26S proteasome regulatory subunit 8 [K03066]
  Rpt4 (105182840): 26S proteasome regulatory subunit 10B [K03064]
  Rpt5 (105188689): 26S proteasome regulatory subunit 6A-B [K03065]
  Rpt3 (105184564): 26S proteasome regulatory subunit 6B [K03063]
  REG (105181637): proteasome activator complex subunit 3 isoform X1 [K06698]
  105192524: proteasome activator complex subunit 4B [K06699]
  105190204: proteasome subunit alpha type-6 [K02730; EC 3.4.25.1]
  Prosalpha2 (105184818): proteasome subunit alpha type-2 [K02726; EC 3.4.25.1]
  Prosalpha4 (105186086): proteasome subunit alpha type-7-1 [K02731; EC 3.4.25.1]
  Prosalpha5 (105181241): proteasome subunit alpha type-5 [K02729; EC 3.4.25.1]
  Prosalpha6 (105182211): proteasome subunit alpha type-1 [K02725; EC 3.4.25.1]
  Prosalpha7 (105185711): proteasome subunit alpha type-3 [K02727; EC 3.4.25.1]
  Prosbeta1 (105183204): proteasome subunit beta type-6 isoform X1 [K02738; EC 3.4.25.1]
  Prosbeta2 (105190986): proteasome subunit beta type-7 [K02739; EC 3.4.25.1]
  Prosbeta3 (105189526): proteasome subunit beta type-3 [K02735; EC 3.4.25.1]
  105187854: proteasome subunit beta type-2 [K02734; EC 3.4.25.1]
  Prosbeta5 (105189803): proteasome subunit beta type-5 [K02737; EC 3.4.25.1]
  Prosbeta6 (105186260): proteasome subunit beta type-1 [K02732; EC 3.4.25.1]
  Prosbeta7 (105184983): proteasome subunit beta type-4 [K02736; EC 3.4.25.1]
  PI31 (105187284): proteasome inhibitor PI31 subunit [K06700]
  Pomp (105190732): proteasome maturation protein [K11599]
